Alpha-ribazole biosynthesis in Mesorhizobium temperatum

Class: Nucleoside biosynthesis. Proteins placed by automatic annotation (unreviewed entries).

Sub-pathway: alpha-ribazole from 5,6-dimethylbenzimidazole
Step 1 of 2: nicotinate-nucleotide--dimethylbenzimidazole phosphoribosyltransferase (EC 2.4.2.21). Genes: cobT (CIT26_22860, A0A271LGI2), CIT26_13150 (A0A271LN07)
  5,6-dimethylbenzimidazole + nicotinate beta-D-ribonucleotide = alpha-ribazole 5'-phosphate + nicotinate + H(+) [RHEA:11196]
